Valine, leucine and isoleucine degradation - Streptococcus macedonicus
KEGG pathway smn00280
Organism: Streptococcus macedonicus (Prokaryotes > Bacteria > Bacilli > Streptococcus)
Projected from a reference pathway through KEGG orthologs, so not all of it need apply to this organism.
Class: Metabolism > Amino acid metabolism

Reactions:
- L-Leucine <=> 4-Methyl-2-oxopentanoate. L-Leucine + 2-Oxoglutarate <=> 4-Methyl-2-oxopentanoate + L-Glutamate (R01090, EC 2.6.1.42). Catalysed by branched-chain amino acid aminotransferase: ilvE (SMA_0891).
- Enzyme N6-(dihydrolipoyl)lysine => Enzyme N6-(lipoyl)lysine. Enzyme N6-(dihydrolipoyl)lysine + NAD+ <=> Enzyme N6-(lipoyl)lysine + NADH + H+ (R07618, EC 1.8.1.4). Catalysed by dihydrolipoyl dehydrogenase: lpdA (SMA_0799).
- Acetyl-CoA + Acetoacetyl-CoA => (S)-3-Hydroxy-3-methylglutaryl-CoA. (S)-3-Hydroxy-3-methylglutaryl-CoA + CoA <=> Acetyl-CoA + H2O + Acetoacetyl-CoA (R01978, EC 2.3.3.10). Catalysed by hydroxymethylglutaryl-CoA synthase: SMA_1188.
- L-Valine <=> 3-Methyl-2-oxobutanoic acid. L-Valine + 2-Oxoglutarate <=> 3-Methyl-2-oxobutanoic acid + L-Glutamate (R01214, EC 2.6.1.42). Catalysed by branched-chain amino acid aminotransferase: ilvE.
- L-Isoleucine <=> (S)-3-Methyl-2-oxopentanoic acid. L-Isoleucine + 2-Oxoglutarate <=> (S)-3-Methyl-2-oxopentanoic acid + L-Glutamate (R02199, EC 2.6.1.42). Catalysed by branched-chain amino acid aminotransferase: ilvE.
